CD177
Organism: Homo sapiens
Evidence: text mining, prediction, high-throughput screens or automatic expansion of pathway diagrams; not curated as such by hand
Identifier: Q8N6Q3
Protein name: CD177 antigen

Text-mined or predicted regulation:
1. Transcription factors without a cited paper, each regulates transcription of CD177: CTCF, ESR1, FOXA1, TFAP2C [PAZAR, DoRothEA confidence D]